# Starch and sucrose metabolism - Pendulispora brunnea
KEGG pathway pbru00500
Organism: Pendulispora brunnea (Prokaryotes > Bacteria > Myxococcota > Pendulispora)
Derived from the reference map by orthology, which does not show that the pathway is active here.
Only part of this genome's gene assignments is listed here.
Class: Metabolism > Carbohydrate metabolism

Trehalose biosynthesis, D-glucose-1P => trehalose (module M00565, partly present):
1. D-Glucose 1-phosphate => ADP-glucose. ATP + D-Glucose 1-phosphate <=> Diphosphate + ADP-glucose (R00948, EC 2.7.7.27). Catalysed by glucose-1-phosphate adenylyltransferase: glgC (LZC95_04185).
2. ADP-glucose => Amylose. Reaction R02421.
3. Amylose => Starch. Reaction R02110.
4. Starch => Maltodextrin. Starch + n H2O <=> (n+1) Maltodextrin (R11261, EC 3.2.1.68). Catalysed by isoamylase: glgX (LZC95_13175).
5. Maltodextrin <=> 1-alpha-D-[(1->4)-alpha-D-Glucosyl](n-1)-alpha-D-glucopyranoside. Reaction R01824.
6. 1-alpha-D-[(1->4)-alpha-D-Glucosyl](n-1)-alpha-D-glucopyranoside => alpha,alpha-Trehalose. 1-alpha-D-[(1->4)-alpha-D-Glucosyl](n-1)-alpha-D-glucopyranoside + H2O <=> alpha,alpha-Trehalose + Maltodextrin (R11256, EC 3.2.1.141). Catalysed by maltooligosyltrehalose trehalohydrolase: treZ (LZC95_06160), treZ (LZC95_21425).

Further reactions:
- Starch => D-Glucose 1-phosphate. Starch + Orthophosphate <=> Amylose + D-Glucose 1-phosphate (R02111, EC 2.4.1.1). Catalysed by glycogen phosphorylase: glgP (LZC95_18650), glgP (LZC95_35270); 4-alpha-glucanotransferase: malQ (LZC95_13170), malQ (LZC95_18885).
- D-Glucose 1-phosphate => CDP-glucose. CTP + D-Glucose 1-phosphate <=> Diphosphate + CDP-glucose (R00956, EC 2.7.7.33). Catalysed by glucose-1-phosphate cytidylyltransferase: rfbF (LZC95_45480).
- D-Glucose => D-Glucose 6-phosphate. ATP + D-Glucose <=> ADP + D-Glucose 6-phosphate (R00299, EC 2.7.1.2). Catalysed by glucokinase: glk (LZC95_18785).
- D-Glucose 6-phosphate <=> D-Fructose 6-phosphate (R00771, EC 5.3.1.9). Catalysed by glucose-6-phosphate isomerase: pgi (LZC95_43840).
- Cellobiose => D-Glucose. Cellobiose + H2O <=> 2 D-Glucose (R00306, EC 3.2.1.21). Catalysed by beta-glucosidase: LZC95_28570.
- Cellulose => Cellodextrin. Cellulose + H2O <=> Cellulose + Cellodextrin (R11307, EC 3.2.1.4). Catalysed by endoglucanase: LZC95_04595.
- Cellodextrin => Cellobiose + D-Glucose. Cellodextrin + (n-2) H2O <=> (n-2) D-Glucose + Cellobiose (R02887, EC 3.2.1.21). Catalysed by beta-glucosidase: LZC95_28570.
- Cellodextrin <=> Cellobiose (R11308, EC 3.2.1.4). Catalysed by endoglucanase: LZC95_04595.
- Starch <=> Dextrin + Maltose (R02112, EC 3.2.1.1). Catalysed by alpha-amylase: LZC95_28210.
- Maltose => D-Glucose + Amylose. Amylose + n D-Glucose <=> n Maltose (R05196, EC 2.4.1.25). Catalysed by 4-alpha-glucanotransferase: malQ.
- Maltodextrin => Maltose. Maltodextrin + H2O <=> Maltose (R11262, EC 3.2.1.1). Catalysed by alpha-amylase: LZC95_28210.
- beta-D-Glucoside => D-Glucose. beta-D-Glucoside + H2O <=> D-Glucose + ROH (R03527, EC 3.2.1.21). Catalysed by beta-glucosidase: LZC95_28570.

Modules complete in this genome:
- Glycogen biosynthesis, glucose-1P => glycogen/starch (M00854)
